Organism: Manihot esculenta
Source: CassavaCyc enzyme list, placed on PMN pathways by enzyme name (computationally predicted pathway/genome database)

Reactions in order:
1. a very-long-chain fatty acyl-CoA + NADPH + H+ => a very-long-chain fatty aldehyde + coenzyme A + NADP+ (EC 1.2.1)
   no enzyme is linked to this step in the database
2. a very-long-chain fatty aldehyde => an alkane + carbon monoxide (EC 4.1.99.5)
   enzyme: fatty aldehyde decarbonylase, encoded by Manes.05G059700, Manes.05G059800, Manes.05G059900, Manes.05G060000, Manes.06G024400, Manes.01G274900
3. an alkane => a secondary alcohol
   enzyme: midchain alkane hydroxylase, encoded by Manes.06G006200, Manes.06G006300, Manes.06G006400, Manes.06G006500, Manes.06G006600, Manes.12G143300, Manes.17G111500, Manes.17G111600, Manes.17G111700, Manes.13G080000, Manes.07G018100
4. a secondary alcohol + an oxidized electron carrier => a ketone + a reduced two electron carrier (EC 1.1.99)
   no enzyme is linked to this step in the database
5. a very-long-chain fatty acyl-CoA + 2 NADPH + 2 H+ => a very-long-chain fatty alcohol + 2 NADP+ + coenzyme A (EC 1.2.1)
   no enzyme is linked to this step in the database
6. a very-long-chain fatty alcohol + a long-chain fatty acyl-CoA => a wax ester + coenzyme A (EC 2.3.1.75)
   no enzyme is linked to this step in the database

Genes (17): Manes.05G059700, Manes.05G059800, Manes.05G059900, Manes.05G060000, Manes.06G024400, Manes.01G274900, Manes.06G006200, Manes.06G006300, Manes.06G006400, Manes.06G006500, Manes.06G006600, Manes.12G143300, Manes.17G111500, Manes.17G111600, Manes.17G111700, Manes.13G080000, Manes.07G018100

The pathway described above is: cuticular wax biosynthesis

Identifier: PWY-282
Pathway class: Epidermal Structures; Fatty Acid and Lipid Biosynthesis
Linked pathways: a very-long-chain fatty acyl-CoA -> very long chain fatty acid biosynthesis I
Evidence in the reference record: experimental
References: PMID 10330468, 16980563, 18621978, 17905869

Summary (from the reference record of this pathway):
Above-ground epidermal surfaces of vascular plants are covered by a lipophilic layer known as the cuticle. Plant cuticles are composed of cutin (cutin biosynthesis) and cuticular wax. The major components of cuticular wax are very long chain fatty acids (chain length is greater than 18 carbon) and very long chain fatty acid derived aldehydes, alkanes, secondary alcohols, ketones, primary alcohols, and wax esters. The composition of cuticular wax varies among species and even within species in different tissues and at different developmental stages.
